Calvin cycle in Paenirhizobium daejeonense

Class: Carbohydrate biosynthesis. Proteins placed by automatic annotation (unreviewed entries).

Member: fructose-bisphosphate aldolase (EC 4.1.2.13). Genes: fba (G6N76_22270, A0A6M1RX52)
  beta-D-fructose 1,6-bisphosphate = D-glyceraldehyde 3-phosphate + dihydroxyacetone phosphate [RHEA:14729]
